Organism: Iningainema tapete BLCC-T55. Proteins placed by automatic annotation (unreviewed entries).

Sub-pathway: (S)-tetrahydrodipicolinate from L-aspartate
Step 1 of 4: aspartate kinase (EC 2.7.2.4). Genes: ICL16_33100 (A0A8J7CA53)
  L-aspartate + ATP = 4-phospho-L-aspartate + ADP [RHEA:23776]
Step 2 of 4: aspartate-semialdehyde dehydrogenase (EC 1.2.1.11). Genes: asd (ICL16_21580, A0A8J6XVZ9)
  L-aspartate 4-semialdehyde + phosphate + NADP(+) = 4-phospho-L-aspartate + NADPH + H(+) [RHEA:24284]
Step 3 of 4: 4-hydroxy-tetrahydrodipicolinate synthase (EC 4.3.3.7). Genes: dapA (ICL16_21575, A0A8J6XKF4)
  L-aspartate 4-semialdehyde + pyruvate = (2S,4S)-4-hydroxy-2,3,4,5-tetrahydrodipicolinate + H2O + H(+) [RHEA:34171]
Step 4 of 4: 4-hydroxy-tetrahydrodipicolinate reductase (EC 1.17.1.8). Genes: dapB (ICL16_35730, A0A8J7C037)
  (S)-2,3,4,5-tetrahydrodipicolinate + NADP(+) + H2O = (2S,4S)-4-hydroxy-2,3,4,5-tetrahydrodipicolinate + NADPH + H(+) [RHEA:35331]
  (S)-2,3,4,5-tetrahydrodipicolinate + NAD(+) + H2O = (2S,4S)-4-hydroxy-2,3,4,5-tetrahydrodipicolinate + NADH + H(+) [RHEA:35323]

Sub-pathway: LL-2,6-diaminopimelate from (S)-tetrahydrodipicolinate (aminotransferase route)
Step 1 of 1: LL-diaminopimelate aminotransferase (EC 2.6.1.83). Genes: dapL (ICL16_23655, A0A8J6XN80)
  (2S,6S)-2,6-diaminopimelate + 2-oxoglutarate = (S)-2,3,4,5-tetrahydrodipicolinate + L-glutamate + H2O + H(+) [RHEA:23988]

Sub-pathway: DL-2,6-diaminopimelate from LL-2,6-diaminopimelate
Step 1 of 1: diaminopimelate epimerase (EC 5.1.1.7). Genes: dapF (ICL16_29455, A0A8J6XG15)
  (2S,6S)-2,6-diaminopimelate = meso-2,6-diaminopimelate [RHEA:15393]

Sub-pathway: L-lysine from DL-2,6-diaminopimelate
Step 1 of 1: diaminopimelate decarboxylase (EC 4.1.1.20). Genes: lysA (ICL16_35545, A0A8J6XQ54)
  meso-2,6-diaminopimelate + H(+) = L-lysine + CO2 [RHEA:15101]

Pathway: L-lysine biosynthesis via DAP pathway (amino-acid biosynthesis) in Iningainema tapete BLCC-T55.
